IMP biosynthesis via de novo pathway in Planktothrix rubescens CCAP 1459/22

Class: Purine metabolism. Proteins placed by automatic annotation (unreviewed entries).

Sub-pathway: IMP from 5-formamido-1-(5-phospho-D-ribosyl)imidazole-4-carboxamide
Step 1 of 1: IMP cyclohydrolase (EC 3.5.4.10); phosphoribosylaminoimidazolecarboxamide formyltransferase (EC 2.1.2.3). Genes: purH (PLAN_30482, A0A6J7ZHA0)
  IMP + H2O = 5-formamido-1-(5-phospho-D-ribosyl)imidazole-4-carboxamide [RHEA:18445]
  (6R)-10-formyltetrahydrofolate + 5-amino-1-(5-phospho-beta-D-ribosyl)imidazole-4-carboxamide = 5-formamido-1-(5-phospho-D-ribosyl)imidazole-4-carboxamide + (6S)-5,6,7,8-tetrahydrofolate [RHEA:22192]

Sub-pathway: N(1)-(5-phospho-D-ribosyl)glycinamide from 5-phospho-alpha-D-ribose 1-diphosphate
Step 1 of 2: amidophosphoribosyltransferase (EC 2.4.2.14). Genes: purF (PLAN_40087, A0A6J7ZMH1)
  5-phospho-beta-D-ribosylamine + L-glutamate + diphosphate = 5-phospho-alpha-D-ribose 1-diphosphate + L-glutamine + H2O [RHEA:14905]
Step 2 of 2: phosphoribosylamine--glycine ligase (EC 6.3.4.13). Genes: purD (PLAN_50134, A0A6J7ZQS5)
  5-phospho-beta-D-ribosylamine + glycine + ATP = N(1)-(5-phospho-beta-D-ribosyl)glycinamide + ADP + phosphate + H(+) [RHEA:17453]

Sub-pathway: N(2)-formyl-N(1)-(5-phospho-D-ribosyl)glycinamide from N(1)-(5-phospho-D-ribosyl)glycinamide (10-formyl THF route)
Step 1 of 1: phosphoribosylglycinamide formyltransferase 1 (EC 2.1.2.2). Genes: purN (PLAN_40549, A0A6J7ZPZ6)
  N(1)-(5-phospho-beta-D-ribosyl)glycinamide + (6R)-10-formyltetrahydrofolate = N(2)-formyl-N(1)-(5-phospho-beta-D-ribosyl)glycinamide + (6S)-5,6,7,8-tetrahydrofolate + H(+) [RHEA:15053]

Sub-pathway: 5-amino-1-(5-phospho-D-ribosyl)imidazole from N(2)-formyl-N(1)-(5-phospho-D-ribosyl)glycinamide
Step 1 of 2: phosphoribosylformylglycinamidine synthase (EC 6.3.5.3). Genes: purS (PLAN_120069, A0A6J7ZH31), purL (PLAN_40088, A0A6J7ZLG2)
  N(2)-formyl-N(1)-(5-phospho-beta-D-ribosyl)glycinamide + L-glutamine + ATP + H2O = 2-formamido-N(1)-(5-O-phospho-beta-D-ribosyl)acetamidine + L-glutamate + ADP + phosphate + H(+) [RHEA:17129]
Step 1 of 2: phosphoribosylformylglycinamidine synthase (EC 6.3.5.3); glutaminase (EC 3.5.1.2). Genes: purQ (PLAN_120070, A0A6J7ZH37)
  N(2)-formyl-N(1)-(5-phospho-beta-D-ribosyl)glycinamide + L-glutamine + ATP + H2O = 2-formamido-N(1)-(5-O-phospho-beta-D-ribosyl)acetamidine + L-glutamate + ADP + phosphate + H(+) [RHEA:17129]
  L-glutamine + H2O = L-glutamate + NH4(+) [RHEA:15889]
Step 2 of 2: phosphoribosylformylglycinamidine cyclo-ligase (EC 6.3.3.1). Genes: purM (PLAN_40199, A0A6J7ZNW6)
  2-formamido-N(1)-(5-O-phospho-beta-D-ribosyl)acetamidine + ATP = 5-amino-1-(5-phospho-beta-D-ribosyl)imidazole + ADP + phosphate + H(+) [RHEA:23032]

Sub-pathway: 5-amino-1-(5-phospho-D-ribosyl)imidazole-4-carboxylate from 5-amino-1-(5-phospho-D-ribosyl)imidazole (N5-CAIR route)
Step 1 of 2: 5-(carboxyamino)imidazole ribonucleotide synthase (EC 6.3.4.18). Genes: purK (PLAN_40705, A0A6J7ZP50)
  5-amino-1-(5-phospho-beta-D-ribosyl)imidazole + hydrogencarbonate + ATP = 5-carboxyamino-1-(5-phospho-D-ribosyl)imidazole + ADP + phosphate + 2 H(+) [RHEA:19317]
Step 2 of 2: 5-(carboxyamino)imidazole ribonucleotide mutase (EC 5.4.99.18). Genes: purE (PLAN_30179, A0A6J7ZKR3)
  5-carboxyamino-1-(5-phospho-D-ribosyl)imidazole + H(+) = 5-amino-1-(5-phospho-D-ribosyl)imidazole-4-carboxylate [RHEA:13193]

Sub-pathway: 5-amino-1-(5-phospho-D-ribosyl)imidazole-4-carboxamide from 5-amino-1-(5-phospho-D-ribosyl)imidazole-4-carboxylate
Step 1 of 2: phosphoribosylaminoimidazolesuccinocarboxamide synthase (EC 6.3.2.6). Genes: purC (PLAN_70498, A0A6J7ZTD5)
  5-amino-1-(5-phospho-D-ribosyl)imidazole-4-carboxylate + L-aspartate + ATP = (2S)-2-[5-amino-1-(5-phospho-beta-D-ribosyl)imidazole-4-carboxamido]succinate + ADP + phosphate + 2 H(+) [RHEA:22628]
Step 2 of 2: adenylosuccinate lyase (EC 4.3.2.2). Genes: purB (PLAN_60316, A0A6J7ZSH3)
  N(6)-(1,2-dicarboxyethyl)-AMP = fumarate + AMP [RHEA:16853]
  (2S)-2-[5-amino-1-(5-phospho-beta-D-ribosyl)imidazole-4-carboxamido]succinate = 5-amino-1-(5-phospho-beta-D-ribosyl)imidazole-4-carboxamide + fumarate [RHEA:23920]
